Organism: Allolucifera butyrica. Proteins placed by automatic annotation (unreviewed entries).

Other members. Genes: LUCI_2704 (A0A498R8Y5), LUCI_2706 (A0A498R931), LUCI_4856 (A0A498RDL5)

Pathway: Fe-Mo cofactor biosynthesis (cofactor biosynthesis) in Allolucifera butyrica.
